A KEGG organism pathway
Organism: Athene noctua (little owl) (Eukaryotes > Animals > Birds > Strigiformes)
Derived from the reference map by orthology, which does not show that the pathway is active here.
Only part of this genome's gene assignments is listed here.

Interactions and regulation (reference wiring, genes placed by orthology):
  Key: -> activation, -| inhibition, => induced expression, =| repressed expression, --- binding, -+- dissociation, ..> indirect effect, -/- lost interaction, ... state change.
  TNFRSF1A -> TRADD
  TRADD -> TRAF2
  TRAF2 -> MTOR; MAPK10/MAPK8/MAPK9; CHUK/IKBKB (indirect effect)
  MTOR -| IRS1/IRS2/IRS4
  CHUK/IKBKB phosphorylates NFKBIA
  CHUK/IKBKB -| IRS1/IRS2/IRS4 (phosphorylation)
  MAPK10/MAPK8/MAPK9 -| IRS1/IRS2/IRS4 (phosphorylation)
  TNFRSF1B -> TRAF2
  NFKB1/RELA -+- NFKBIA
  NFKB1/RELA => SOCS3
  SOCS3 -| IRS1/IRS2/IRS4; LEPR; JAK2
  LEPR -> JAK2
  LEPR -> PPARA; STK11 (indirect effect)
  JAK2 -> STAT3; PTPN11/141969242 [PTPN11] (phosphorylation)
  STAT3 => SOCS3; POMC; CPT1A/CPT1B
  STAT3 =| PPARGC1A; AGRP; NPY
  CPT1A/CPT1B is linked to ACSL1 group (ACSL1, ACSL5, ACSL3, ACSL4, ACSL6, ACSBG1, ACSBG2) via Acyl-CoA
  ACSL1 group is linked to Fatty acid (relation type not given)
  PPARA => CPT1A/CPT1B
  PPARA is linked to Long-chain fatty acid (relation type not given)
  STK11 -> PRKAA2 group (PRKAA2, PRKAA1, PRKAB2, PRKAB1, PRKAG2, PRKAG3, PRKAG1) (phosphorylation)
  PRKAA2 group -> SLC2A1 (indirect effect)
  PRKAA2 group -| PCK1; G6PC2/G6PC1 (indirect effect)
  PRKAA2 group -| ACACB (phosphorylation)
  ACACB is linked to CPT1A/CPT1B via Malonyl-CoA
  PRKCQ -> CHUK/IKBKB; MAPK10/MAPK8/MAPK9
  PRKCQ is linked to Diacylglycerol (relation type not given)
  AKT3/AKT1/AKT2 is linked to N-Acylsphingosine (relation type not given)
  CD36 is linked to Fatty acid (relation type not given)
  ADIPOR2/ADIPOR1 -> PPARA (indirect effect)
  ADIPOR2/ADIPOR1 --- APPL1
  Calcium cation -> CAMKK2
  CAMKK2 -> PRKAA2 group (phosphorylation)
  RXRA/RXRG is linked to 9-cis-Retinoic acid (relation type not given)

Genes:
  G6PC2 (141962582): glucose-6-phosphatase [K01084; EC 3.1.3.9]
  G6PC1 (141970285): glucose-6-phosphatase [K01084; EC 3.1.3.9]
  PCK1 (141966935): phosphoenolpyruvate carboxykinase (GTP) [K01596; EC 4.1.1.32]
  ACSL1 (141960398): long-chain-fatty-acid---CoA ligase [K01897; EC 6.2.1.3]
  ACSL5 (141961506): long-chain-fatty-acid---CoA ligase [K01897; EC 6.2.1.3]
  ACSL3 (141962983): long-chain-fatty-acid---CoA ligase [K01897; EC 6.2.1.3]
  ACSL4 (141964631): long-chain-fatty-acid---CoA ligase [K01897; EC 6.2.1.3]
  ACSL6 (141965259): long-chain-fatty-acid---CoA ligase [K01897; EC 6.2.1.3]
  ACACB (141967615): acetyl-CoA carboxylase / biotin carboxylase 2 [K01946; EC 6.4.1.2, 6.3.4.14, 2.1.3.15]
  NFKB1 (141960296): nuclear factor NF-kappa-B p105 subunit [K02580]
  TNFRSF1A (141956422): tumor necrosis factor receptor superfamily member 1A [K03158]
  TRADD (141963807): tumor necrosis factor receptor type 1-associated DEATH domain protein [K03171]
  TRAF2 (141968597): TNF receptor-associated factor 2 [K03173; EC 2.3.2.27]
  MAPK10 (141960126): mitogen-activated protein kinase 8/9/10 (c-Jun N-terminal kinase) [K04440; EC 2.7.11.24]
  MAPK8 (141960973): mitogen-activated protein kinase 8/9/10 (c-Jun N-terminal kinase) [K04440; EC 2.7.11.24]
  MAPK9 (141965262): mitogen-activated protein kinase 8/9/10 (c-Jun N-terminal kinase) [K04440; EC 2.7.11.24]
  JAK2 (141973180): Janus kinase 2 [K04447; EC 2.7.10.2]
  AKT3 (141956346): RAC serine/threonine-protein kinase [K04456; EC 2.7.11.1]
  AKT1 (141961664): RAC serine/threonine-protein kinase [K04456; EC 2.7.11.1]
  AKT2 (141974103): RAC serine/threonine-protein kinase [K04456; EC 2.7.11.1]
  CHUK (141968906): inhibitor of nuclear factor kappa-B kinase subunit alpha [K04467; EC 2.7.11.10]
  STAT3 (141970469): signal transducer and activator of transcription 3 [K04692]
  SOCS3 (141967774): suppressor of cytokine signaling 3 [K04696]
  NFKBIA (141962167): NF-kappa-B inhibitor alpha [K04734]
  RELA (141972366): transcription factor p65 [K04735]
  LEPR (141961262): leptin receptor [K05062]
  TNFRSF1B (141969231): tumor necrosis factor receptor superfamily member 1B [K05141]
  POMC (141967417): proopiomelanocortin [K05228]
  AGRP (141963722): agouti related protein [K05231]
  NPY (141957093): neuropeptide Y [K05232]
  CD36 (141959404): CD36 antigen [K06259]
  IRS2 (141962366): insulin receptor substrate 2 [K07187]
  IRS4 (141964591): insulin receptor substrate 2 [K07187]
  PRKAA2 (141960532): 5'-AMP-activated protein kinase, catalytic alpha subunit [K07198; EC 2.7.11.31]
  PRKAA1 (141973175): 5'-AMP-activated protein kinase, catalytic alpha subunit [K07198; EC 2.7.11.31]
  PRKAB2 (141960783): 5'-AMP-activated protein kinase, regulatory beta subunit [K07199]
  PRKAB1 (141967212): 5'-AMP-activated protein kinase, regulatory beta subunit [K07199]
  PRKAG2 (141957820): 5'-AMP-activated protein kinase, regulatory gamma subunit [K07200]
  PRKAG3 (141962324): 5'-AMP-activated protein kinase, regulatory gamma subunit [K07200]
  PRKAG1 (141971998): 5'-AMP-activated protein kinase, regulatory gamma subunit [K07200]
  PPARGC1A (141959599): alpha peroxisome proliferator-activated receptor gamma coactivator 1-alpha [K07202]
  MTOR (141969136): serine/threonine-protein kinase mTOR [K07203; EC 2.7.11.1]
  IKBKB (141971405): inhibitor of nuclear factor kappa-B kinase subunit beta [K07209; EC 2.7.11.10]
  PTPN11 (141967300): tyrosine-protein phosphatase non-receptor type 11 [K07293; EC 3.1.3.48]
  141969242: tyrosine-protein phosphatase non-receptor type 11 [K07293; EC 3.1.3.48]
  PPARA (141958834): peroxisome proliferator-activated receptor alpha [K07294]
  ADIPOR2 (141958982): adiponectin receptor [K07297]
  ADIPOR1 (141969695): adiponectin receptor [K07297]
  STK11 (141970898): serine/threonine-protein kinase 11 [K07298; EC 2.7.11.1]
  SLC2A1 (141969175): MFS transporter, SP family, solute carrier family 2 (facilitated glucose transporter), member 1 [K07299]
  CAMKK2 (141967335): calcium/calmodulin-dependent protein kinase kinase 2 [K07359; EC 2.7.11.17]
  RXRA (141968724): retinoid X receptor alpha [K08524]
  RXRG (141960802): retinoid X receptor gamma [K08526]
  APPL1 (141964396): DCC-interacting protein 13 alpha [K08733]
  CPT1A (141965855): carnitine O-palmitoyltransferase 1, liver isoform [K08765; EC 2.3.1.21]
  ACSBG1 (141965337): long-chain-fatty-acid---CoA ligase [K15013; EC 6.2.1.3]
  ACSBG2 (141971049): long-chain-fatty-acid---CoA ligase [K15013; EC 6.2.1.3]
  IRS1 (141963115): insulin receptor substrate 1 [K16172]
  PRKCQ (141958743): novel protein kinase C theta type [K18052; EC 2.7.11.13]
  CPT1B (141958769): carnitine O-palmitoyltransferase 1, muscle isoform [K19523; EC 2.3.1.21]

This pathway is Adipocytokine signaling pathway - Athene noctua (little owl).
KEGG pathway anoc04920
Class: Organismal Systems > Endocrine system
